Pathway: Pentose and glucuronate interconversions - Diaphorina citri (Asian citrus psyllid)
KEGG pathway dci00040
Organism: Diaphorina citri (Asian citrus psyllid) (Eukaryotes > Animals > Insects > other Insecta)
Genes are placed on KEGG's reference pathway by orthology. The organism may not use every step.
Class: Metabolism > Carbohydrate metabolism

Glucuronate pathway (uronate pathway) (module M00014, complete in this genome)
1) UDP-glucose <=> UDP-glucuronate. UDP-glucose + H2O + 2 NAD+ <=> UDP-glucuronate + 2 NADH + 2 H+ (R00286, EC 1.1.1.22). Catalysed by UDPglucose 6-dehydrogenase: sgl (103506244).
2) UDP-glucuronate <=> beta-D-Glucuronoside. UDP-glucuronate + ROH <=> UDP + beta-D-Glucuronoside (R01383, EC 2.4.1.17). Catalysed by glucuronosyltransferase: 103505006, 103506546, 103507578, 103508266, 103509448, 103510073, 103510077, 103514349, 103521101, 108252374, 103520733.
3) beta-D-Glucuronoside => D-Glucuronate. H2O + beta-D-Glucuronoside <=> D-Glucuronate + Alcohol (R01478, EC 3.2.1.31). Catalysed by beta-glucuronidase: 103513703, 103515620, 103524934.
4) D-Glucuronate <=> L-Gulonate. L-Gulonate + NADP+ <=> D-Glucuronate + NADPH + H+ (R01481, EC 1.1.1.2). Catalysed by alcohol dehydrogenase (NADP+): 103513597.
5) L-Gulonate <=> 3-Dehydro-L-gulonate. L-Gulonate + NAD+ <=> 3-Dehydro-L-gulonate + NADH + H+ (R02640, EC 1.1.1.45). Catalysed by L-gulonate 3-dehydrogenase: 103512794, 103524139.
6) 3-Dehydro-L-gulonate <=> L-Xylulose. Reaction R01905. No gene is listed for this step.
7) L-Xylulose <=> Xylitol. Xylitol + NADP+ <=> L-Xylulose + NADPH + H+ (R01904, EC 1.1.1.10). Catalysed by L-xylulose reductase: 103508746, 103524703.
8) Xylitol <=> D-Xylulose. Xylitol + NAD+ <=> D-Xylulose + NADH + H+ (R01896, EC 1.1.1.14). Catalysed by L-iditol 2-dehydrogenase: 103507759, 103520693, 103520696.
9) D-Xylulose <=> D-Xylulose 5-phosphate. ATP + D-Xylulose <=> ADP + D-Xylulose 5-phosphate (R01639, EC 2.7.1.17). Catalysed by xylulokinase: 103521732, 108254648.

Further reactions
- Pectin => Pectate. Pectin + n H2O <=> n Methanol + Pectate (R02362, EC 3.1.1.11). Catalysed by pectinesterase: 103515931.
- D-Glucose 1-phosphate => UDP-glucose. UTP + D-Glucose 1-phosphate <=> Diphosphate + UDP-glucose (R00289, EC 2.7.7.9). Catalysed by UTP--glucose-1-phosphate uridylyltransferase: 103516542.
- Xylitol <=> D-Xylose. Xylitol + NADP+ <=> D-Xylose + NADPH + H+ (R01431, EC 1.1.1.21). Catalysed by aldehyde reductase: 103524884, 103524897.
- D-Ribulose 5-phosphate <=> D-Xylulose 5-phosphate (R01529, EC 5.1.3.1). Catalysed by ribulose-phosphate 3-epimerase: 103516400.
- L-Arabitol <=> L-Arabinose. L-Arabitol + NAD+ <=> L-Arabinose + NADH + H+ (R01758, EC 1.1.1.21). Catalysed by aldehyde reductase: 103524884, 103524897.
- L-Arabitol <=> L-Arabinose. L-Arabitol + NADP+ <=> L-Arabinose + NADPH + H+ (R01759, EC 1.1.1.21). Catalysed by aldehyde reductase: 103524884, 103524897.

Modules complete in this genome
- Glucuronate pathway (uronate pathway) (M00014)
